ZNF552: predicted functional interactions
Reactome functional interaction network. Organism: Homo sapiens.

ZNF552 has a predicted functional interaction (classifier score) with HOXB5 (0.91), SALL2 (0.89), SCRT1 (0.89), VEZF1 (0.89), ZBTB40 (0.89), ZNF101 (0.89), ZNF14 (0.89), ZNF142 (0.89), ZNF433 (0.89), ZNF44 (0.89), ZNF441 (0.89), ZNF442 (0.89), ZNF443 (0.89), ZNF517 (0.89), ZNF547 (0.89), ZNF563 (0.89), ZNF57 (0.89), ZNF625 (0.89), ZNF627 (0.89), ZNF648 (0.96), ZNF649 (0.89), ZNF655 (0.91), ZNF683 (0.89), ZNF688 (0.89), ZNF696 (0.89), ZNF700 (0.89), ZNF709 (0.89), ZNF791 (0.89), ZNF792 (0.96), ZNF799 (0.89), ZNF800 (0.89), ZNF823 (0.89), ZNF835 (0.96), ZNF837 (0.96), ZNF844 (0.89), ZNF878 (0.89).